MapMan bin: Chromatin organisation > histone modifications > histone deacetylation > SIR2 histone deacetylase
Species: Cyanidioschyzon merolae
Database: MapMan bin assignment (Mercator4 X4, Ensembl Plants 39)
Identifier: 12.3.2.3
Parent bin: Chromatin organisation > histone modifications > histone deacetylation

Genes assigned to this bin (1):
- CYME_CMM136C (NAD-dependent deacetylase sirtuin 6)
